Organism: Setaria italica

Inferred computationally, by protein orthology, from the curated rice pathway; names of forms and residue numbers follow that pathway's proteins.

Steps, following the curated links (steps without a link are placed after those that make their inputs):

Reaction 1: Glycine hydroxymethyltransferase II
Equation: 5,10-methylene-THF + Gly + H2O => L-Ser + THF
Takes place in: cytosol
Where:
  5,10-methylene-THF = (6R)-5,10-methylenetetrahydrofolic acid
  Gly = glycine zwitterion
  L-Ser = L-serine zwitterion
  THF = (6S)-5,6,7,8-tetrahydrofolate(2-)
Follows, from another pathway: dihydrofolate reductase

Reaction 2: Formate--tetrahydrofolate ligase
Equation: THF + ATP + HCOOH => ADP + Pi + 10-formyl-THF
Takes place in: cytosol
Catalysed by: LOC101775060, formate-tetrahydrofolate ligase activity (EC 6.3.4.3)
Where:
  HCOOH = formate
  10-formyl-THF = 10-formyltetrahydrofolate(2-)
Follows, from another pathway: Glycine hydroxymethyltransferase
Followed by: step 3

Reaction 3: an N10-formyl-tetrahydrofolate+L-glutamate+ATP->an N10-formyl-tetrahydrofolate+ADP+phosphate
Equation: an N10-formyl-tetrahydrofolate + L-Glu + ATP => an N10-formyl-tetrahydrofolate + ADP + Pi
Takes place in: cytosol
Catalysed by: tetrahydrofolate synthase, tetrahydrofolylpolyglutamate synthase activity (EC 6.3.2.17)
Where:
  L-Glu = L-glutamate(1-)
  tetrahydrofolate synthase = any of LOC101759990, LOC101783523, LOC101782682

Reaction 4: folylpolyglutamate synthetase
Equation: ATP + a tetrahydrofolate polyglutamate + L-Glu => ADP + Pi + a tetrahydrofolate polyglutamate
Takes place in: cytosol
Catalysed by: tetrahydrofolate synthase, tetrahydrofolylpolyglutamate synthase activity (EC 6.3.2.17)
Follows, from another pathway: Glycine hydroxymethyltransferase; dihydrofolate reductase

Reaction 5: a 5,10-methylene-tetrahydrofolate+L-glutamate+ATP->a 5,10-methylene-tetrahydrofolate+phosphate+ADP
Equation: 5,10-methylenetetrahydrofolate(2-) + L-Glu + ATP => 5,10-methylenetetrahydrofolate(2-) + Pi + ADP
Takes place in: cytosol
Catalysed by: tetrahydrofolate synthase, tetrahydrofolylpolyglutamate synthase activity (EC 6.3.2.17)
Where:
  5,10-methylenetetrahydrofolate(2-) = (6R)-5,10-methylenetetrahydrofolate(2-)
Follows, from another pathway: Glycine hydroxymethyltransferase

Participating genes (4): LOC101759990, LOC101775060, LOC101782682, LOC101783523

Name of the pathway: Folate polyglutamylation I
Plant Reactome R-SIT-1119617; GO: tetrahydrofolylpolyglutamate biosynthetic process (GO:0046901)

Part of: Cofactor biosyntheses